Organism: Erigeron canadensis
Source: MapMan bin assignment (PLAZA 5.0)

HDA9-PWR complex (3):
ECA247G2795, ECA238G0789, ECA248G3665

SNL-HDA19 complex (13):
ECA232G2758, ECA238G1737, ECA246G4296, ECA234G2364, ECA246G0546, ECA232G2627, ECA236G3516, ECA248G2431, ECA246G0126, ECA246G0192, ECA246G4457, ECA240G2159, ECA232G3103

Subgroup 3 (5):
ECA232G0389, ECA232G3103, ECA248G3665, ECA238G2405, ECA246G4296

MapMan bin: Chromatin organisation > post-translational histone modification > histone deacetylation > HD1 histone deacetylase family > class-I histone deacetylase activities
Identifier: 12.3.2.1.1
Parent bin: Chromatin organisation > post-translational histone modification > histone deacetylation > HD1 histone deacetylase family
Child terms with annotated genes: Chromatin organisation > post-translational histone modification > histone deacetylation > HD1 histone deacetylase family > class-I histone deacetylase activities > HDA9-PWR deacetylation complex (3); Chromatin organisation > post-translational histone modification > histone deacetylation > HD1 histone deacetylase family > class-I histone deacetylase activities > SNL-HDA19 histone deacetylase complex (13); Chromatin organisation > post-translational histone modification > histone deacetylation > HD1 histone deacetylase family > class-I histone deacetylase activities > histone deacetylase (HDA8) (5)
